# Protein biosynthesis > ribosome biogenesis > large ribosomal subunit (LSU) > LSU processome > pre-60S ribosomal subunit nuclear export > NOC export complexes > component NOC1/SWA2

Organism: Oryza sativa Japonica Group
Source: MapMan bin assignment (MapMan store resource 541)

Genes assigned to this bin (1):
- LOC4346414 (protein SLOW WALKER 2)

Identifier: 17.1.2.2.2.1.1
Parent bin: Protein biosynthesis > ribosome biogenesis > large ribosomal subunit (LSU) > LSU processome > pre-60S ribosomal subunit nuclear export > NOC export complexes
